Chondroitin sulfate biosynthesis in Daphnia hispanica

Class: Glycan metabolism. Proteins placed by automatic annotation (unreviewed entries).

Member: protein xylosyltransferase (EC 2.4.2.26). Genes: EOG090X01AN (A0A4Y7M7L4)
  L-seryl-[protein] + UDP-alpha-D-xylose = 3-O-(beta-D-xylosyl)-L-seryl-[protein] + UDP + H(+) [RHEA:50192]
